EMBL GEMs Leptothrix cholodnii SP 6: Glycolysis / Gluconeogenesis
Organism: Leptothrix cholodnii SP 6
24 reactions and 32 genes.
The model file names no subsystems; reactions are grouped by the subsystem or pathway that their identifiers have in BiGG, VMH, KEGG or MetaCyc, so a group may be only a fragment of its pathway.

reaction | equation | compartment | EC | gene rule | PMID
Alcohol dehydrogenase (ethanol, NADP) | Ethanol + NADP+ <-> Acetaldehyde + H+ + NADPH | cytosol | 1.1.1.1, 1.1.1.184, 1.1.1.2 | WP_012346266.1 | -
Enolase | D-Glycerate 2-phosphate <-> H2O + Phosphoenolpyruvate | cytosol | 4.2.1.11 | WP_012346205.1 | -
Pyruvate kinase | ADP + H+ + Phosphoenolpyruvate -> ATP + Pyruvate | cytosol | 2.7.1.40 | WP_012345397.1 or WP_012345644.1 | -
Pyruvate dehydrogenase | CoA + NAD+ + Pyruvate -> Acetyl-CoA + CO2 + NADH | cytosol | 2.3.1.12 | (WP_012346674.1 and WP_012346675.1 and WP_012346676.1) or (WP_012346674.1 and WP_012346675.1 and WP_012347900.1) | -
Pyruvate-ferredoxin oxidoreductase | CoA + Pyruvate + 2 Oxidized ferredoxin -> Acetyl-CoA + CO2 + H+ + 2 Reduced ferredoxin | cytosol | 1.2.7.1, 1.2.7.11 | - | -
Phosphoenolpyruvate synthase | ATP + H2O + Pyruvate -> AMP + 2 H+ + Phosphoenolpyruvate + Phosphate | cytosol | 2.7.9.2 | WP_012347852.1 | -
Glycine-cleavage complex | NAD+ + Dihydrolipolprotein -> H+ + NADH + Lipoylprotein | cytosol | 1.8.1.4 | WP_012346737.1 | -
Hexokinase (D-glucose:ATP) | ATP + D-Glucose -> ADP + D-Glucose 6-phosphate + H+ | cytosol | 2.7.1.2 | WP_012346719.1 or WP_012347251.1 | -
Glucose-6-phosphate isomerase | D-Glucose 6-phosphate <-> D-Fructose 6-phosphate | cytosol | 5.3.1.9 | WP_012348390.1 | -
Fructose 6-phosphate aldolase | D-Fructose 6-phosphate <-> Dihydroxyacetone + Glyceraldehyde 3-phosphate | cytosol | 4.1.2 | WP_012345969.1 | -
Fructose-bisphosphate aldolase | D-Fructose 1,6-bisphosphate <-> Dihydroxyacetone phosphate + Glyceraldehyde 3-phosphate | cytosol | 4.1.2.13 | WP_012345398.1 or WP_012345920.1 | -
Triose-phosphate isomerase | Dihydroxyacetone phosphate <-> Glyceraldehyde 3-phosphate | cytosol | 5.3.1.1 | WP_012346529.1 | -
Glyceraldehyde-3-phosphate dehydrogenase | Glyceraldehyde 3-phosphate + NAD+ + Phosphate <-> 3-Phospho-D-glyceroyl phosphate + H+ + NADH | cytosol | 1.2.1.59 | WP_012345258.1 | -
Phosphoglycerate kinase | 3-Phospho-D-glycerate + ATP <-> 3-Phospho-D-glyceroyl phosphate + ADP | cytosol | 2.7.2.3 | WP_012345392.1 | -
Phosphofructokinase | ATP + D-Fructose 6-phosphate -> ADP + D-Fructose 1,6-bisphosphate + H+ | cytosol | 2.7.1.11 | WP_012348975.1 | -
Fructose-bisphosphatase | D-Fructose 1,6-bisphosphate + H2O -> D-Fructose 6-phosphate + Phosphate | cytosol | 3.1.3.11 | WP_012346791.1 or WP_012349308.1 | -
PEPCK re | GTP + Oxaloacetate -> CO2 + GDP + Phosphoenolpyruvate | cytosol | 4.1.1.32 | WP_012348944.1 | -
Phosphoglycerate mutase | D-Glycerate 2-phosphate <-> 3-Phospho-D-glycerate | cytosol | 5.4.2.12 | WP_012347442.1 or WP_012348515.1 or WP_012348813.1 | -
1,4-alpha-glucan branching enzyme (glycogen -> bglycogen) | Glycogen -> Branching glycogen | cytosol | 2.4.1.18 | WP_012348326.1 | -
Glycogen phosphorylase | Branching glycogen + Phosphate -> D-Glucose 1-phosphate | cytosol | 2.4.1.1 | WP_012346919.1 | -
Glucose-1-phosphate adenylyltransferase | ATP + D-Glucose 1-phosphate + H+ -> ADPglucose + Diphosphate | cytosol | 2.7.7.27 | WP_012346917.1 | -
Glycogen synthase (ADPGlc) | ADPglucose -> ADP + Glycogen + H+ | cytosol | 2.4.1.21 | WP_012345333.1 or WP_012346918.1 | -
Glycogen phosphorylase | Glycogen + Phosphate -> D-Glucose 1-phosphate | cytosol | - | WP_012346919.1 | -
Glycogen debranching enzyme (bglycogen -> glycogen) | Branching glycogen -> Glycogen | cytosol | 2.4.1.18 | WP_012346915.1 | -

Genes: WP_012346266.1, WP_012346205.1, WP_012345969.1, WP_012345398.1, WP_012345920.1, WP_012346791.1, WP_012349308.1, WP_012345258.1, WP_012346737.1, WP_012348326.1, WP_012346919.1, WP_012345333.1, WP_012346918.1, WP_012346915.1, WP_012346917.1, WP_012346719.1, WP_012347251.1, WP_012346674.1, WP_012346675.1, WP_012346676.1, WP_012347900.1, WP_012348944.1, WP_012348975.1, WP_012348390.1, WP_012345392.1, WP_012347442.1, WP_012348515.1, WP_012348813.1, WP_012347852.1, WP_012345397.1, WP_012345644.1, WP_012346529.1